Organism: Cardamine hirsuta
Source: MapMan bin assignment (PLAZA 5.0)

Genes assigned to this bin (18):
CARHR112400, CARHR257300, CARHR114260, CARHR134150, CARHR275110, CARHR185290, CARHR263480, CARHR114300, CARHR189550, CARHR161120, CARHR030020, CARHR247640, CARHR161130, CARHR273270, CARHR154760, CARHR267640, CARHR078920, CARHR263410

MapMan bin: Protein modification > phosphorylation > TKL protein kinase superfamily > protein kinase (CrlRLK1)
Identifier: 18.4.1.16
Parent bin: Protein modification > phosphorylation > TKL protein kinase superfamily
